One subsystem of EMBL GEMs Alkalibacterium subtropicum DSM 23664, a genome-scale metabolic model of Alkalibacterium subtropicum DSM 23664: 6 reactions and 6 genes.
The model file names no subsystems; reactions are grouped by the subsystem or pathway that their identifiers have in BiGG, VMH, KEGG or MetaCyc, so a group may be only a fragment of its pathway.

1. D-serine dehydrogenase
   Nicotinamide adenine dinucleotide phosphate + D-Serine ⇌ 2-Aminomalonate semialdehyde + H+ + Nicotinamide adenine dinucleotide phosphate - reduced  (cytosol)
   Genes: WP_091528055.1

2. L-serine dehydrogenase, EC 1.1.1.276
   Nicotinamide adenine dinucleotide phosphate + L-Serine ⇌ 2-Aminomalonate semialdehyde + H+ + Nicotinamide adenine dinucleotide phosphate - reduced  (cytosol)
   Genes: WP_091528055.1 or WP_091530940.1

3. Glycine hydroxymethyltransferase, reversible, EC 2.1.2.1
   L-Serine + 5,6,7,8-Tetrahydrofolate ⇌ Glycine + H2O + 5,10-Methylenetetrahydrofolate  (cytosol)
   Genes: WP_091531252.1

4. Glycine C-acetyltransferase, EC 2.3.1.37
   Acetyl-CoA + Glycine ⇌ L-2-Amino-3-oxobutanoate + Coenzyme A  (cytosol)
   Genes: WP_091529612.1

5. Glycerate kinase, EC 2.7.1.31
   ATP + (R)-Glycerate → D-Glycerate 2-phosphate + ADP + H+  (cytosol)
   Genes: WP_091528594.1

6. D-serine deaminase, EC 4.3.1.18
   D-Serine → Ammonium + Pyruvate  (cytosol)
   Genes: WP_091531545.1

Subsystem: Glycine and Serine Metabolism